L-methionine biosynthesis via de novo pathway in Leptospira ognonensis

Class: Amino-acid biosynthesis. Proteins placed by automatic annotation (unreviewed entries).

Sub-pathway: L-homocysteine from O-succinyl-L-homoserine
Step 1 of 1. Genes: metZ (EHQ58_02505, A0A4R9K730)
  O-succinyl-L-homoserine + hydrogen sulfide = L-homocysteine + succinate [RHEA:27826]

Sub-pathway: L-homoserine from L-aspartate
Step 1 of 3: aspartate kinase (EC 2.7.2.4). Genes: EHQ58_16865 (A0A4R9JVH2)
  L-aspartate + ATP = 4-phospho-L-aspartate + ADP [RHEA:23776]
Step 3 of 3: homoserine dehydrogenase (EC 1.1.1.3). Genes: EHQ58_16290 (A0A4R9JTU8)
  L-homoserine + NADP(+) = L-aspartate 4-semialdehyde + NADPH + H(+) [RHEA:15761]

Sub-pathway: L-methionine from L-homocysteine (MetH route)
Step 1 of 1: methionine synthase (EC 2.1.1.13). Genes: EHQ58_04675 (A0A4R9K6K8)
  (6S)-5-methyl-5,6,7,8-tetrahydrofolate + L-homocysteine = (6S)-5,6,7,8-tetrahydrofolate + L-methionine [RHEA:11172]

Sub-pathway: O-acetyl-L-homoserine from L-homoserine
Step 1 of 1: homoserine O-acetyltransferase (EC 2.3.1.31). Genes: metXA (EHQ58_13680, A0A4R9JWF2)
  L-homoserine + acetyl-CoA = O-acetyl-L-homoserine + CoA [RHEA:13701]

Not placed at a step:
Other members. Genes: asd (EHQ58_04360, A0A4R9KAN5)
